L-cysteine biosynthesis in Musca domestica

Class: Amino-acid biosynthesis. Proteins placed by automatic annotation (unreviewed entries).

Sub-pathway: L-cysteine from L-homocysteine and L-serine
Step 1 of 2: cystathionine beta-synthase (EC 4.2.1.22). Genes: T1PE52
  L-homocysteine + L-serine = L,L-cystathionine + H2O [RHEA:10112]
